AGORA2 Lactobacillus salivarius ERR2221323: NAD metabolism
Organism: Lactobacillus salivarius ERR2221323
7 reactions and 5 genes.
Reactions are grouped by the subsystem they have in other AGORA2 strains.

- ATP + NAD+ → ADP + H+ + NADP+ in the cytoplasm. NAD Kinase (EC 2.7.1.23), encoded by ERR2221323.contigs.RAST.CDS.1364.
- dTTP + NAD+ → dTDP + H+ + NADP+ in the cytoplasm. NAD kinase (dTTP) (EC 2.7.1.23), encoded by ERR2221323.contigs.RAST.CDS.1364.
- H2O + Nicotinamide → Nicotinate + Ammonium in the cytoplasm. nicotinamidase (EC 3.5.1.19), encoded by ERR2221323.contigs.RAST.CDS.1004.
- H+ + Nicotinate + 5-Phospho-alpha-D-ribose 1-diphosphate → Nicotinate D-ribonucleotide + Diphosphate in the cytoplasm. NAPRTase (EC 2.4.2.11), encoded by ERR2221323.contigs.RAST.CDS.1385.
- ATP + H+ + Nicotinate D-ribonucleotide → Deamino-NAD+ + Diphosphate in the cytoplasm. Nicotinate-Nucleotide Adenylyltransferase (EC 2.7.7.1, 2.7.7.18), encoded by ERR2221323.contigs.RAST.CDS.1260.
- ATP + Deamino-NAD+ + Ammonium → AMP + H+ + NAD+ + Diphosphate in the cytoplasm. NAD synthase (nh3) (EC 6.3.1.5, 6.3.5.1), encoded by ERR2221323.contigs.RAST.CDS.1386.
- 5,6-Dimethylbenzimidazole + Nicotinate D-ribonucleotide → N1-(5-Phospho-alpha-D-ribosyl)-5,6-dimethylbenzimidazole + H+ + Nicotinate in the cytoplasm. Nicotinate-nucleotide dimethylbenzimidazole phosphoribosyltransferase (EC 2.4.2.21), no gene assigned.